EMBL GEMs Bacillus gottheilii FJAT 2394: Glyoxylate and dicarboxylate metabolism
Organism: Bacillus gottheilii FJAT 2394
4 reactions and 4 genes.
The model file names no subsystems; reactions are grouped by the subsystem or pathway that their identifiers have in BiGG, VMH, KEGG or MetaCyc, so a group may be only a fragment of its pathway.

- Glycolate + O2 → Glyoxylate + Hydrogen peroxide in the cytosol. Glycolate oxidase (EC 1.1.3.15), encoded by WP_066447250.1.
- Glyoxylate + H2O + NAD+ → 2 H+ + NADH + Oxalate in the cytosol. Glyoxylate oxidase, encoded by WP_066445181.1.
- Glyoxylate + L-Serine ⇌ Glycine + Hydroxypyruvate in the cytosol. Serine-glyoxilate aminotransferase (EC 2.6.1.45), encoded by WP_066445283.1.
- Glycine + H2O + O2 → Glyoxylate + Hydrogen peroxide + Ammonium in the cytosol. Glycine oxidase (EC 1.4.3.19, 1.4.3.3), encoded by WP_066450942.1.